Organism: Vandammella animalimorsus. Proteins placed by automatic annotation (unreviewed entries).

Sub-pathway: GMP from XMP (L-Gln route)
Step 1 of 1: GMP synthase (glutamine-hydrolyzing) (EC 6.3.5.2). Genes: guaA (CK625_04950, A0A2A2AIQ2)
  XMP + L-glutamine + ATP + H2O = GMP + L-glutamate + AMP + diphosphate + 2 H(+) [RHEA:11680]

Pathway: GMP biosynthesis (purine metabolism) in Vandammella animalimorsus.
